Gut microbiome atlas model msp_0707: Terpenoid backbone biosynthesis
Organism: unclassified Clostridiales Family XIII. Incertae Sedis (metagenomic species pangenome msp_0707)
16 reactions.
The model file names no subsystems; reactions are grouped by the subsystem or pathway that their identifiers have in BiGG, VMH, KEGG or MetaCyc, so a group may be only a fragment of its pathway.

- 2 NAD + CoA + Mevalonic acid ⇌ 2 NADH + 2 H+ + HMG-CoA in the cytosol. (R)-Mevalonate:NAD+ oxidoreductase (CoA-acetylating) (EC 1.1.1.88), no gene assigned.
- ATP + 5-phosphomevalonate ⇌ ADP + 5-diphosphomevalonate in the cytosol. ATP:(R)-5-phosphomevalonate phosphotransferase (EC 2.7.4.2), no gene assigned.
- ATP + 5-diphosphomevalonate → ADP + Phosphate + CO2 + Isopentenyldiphosphate in the cytosol. ATP:(R)-5-diphosphomevalonate carboxy-lyase (dehydrating) (EC 4.1.1.33), no gene assigned.
- Isopentenyldiphosphate ⇌ DMAPP in the cytosol. Isopentenyl-diphosphate delta3-delta2-isomerase (EC 5.3.3.2), no gene assigned.
- Isopentenyldiphosphate + DMAPP → PPi + Geranyldiphosphate in the cytosol. Dimethylallyl-diphosphate:isopentenyl-diphosphate (EC 2.5.1.1, 2.5.1.10, 2.5.1.29), no gene assigned.
- Isopentenyldiphosphate + Geranyldiphosphate → PPi + Farnesyldiphosphate in the cytosol. Geranyl-diphosphate:isopentenyl-diphosphate geranyltrans-transferase (EC 2.5.1.1, 2.5.1.10, 2.5.1.29), no gene assigned.
- Isopentenyldiphosphate + Farnesyldiphosphate → PPi + Geranylgeranyl diphosphate in the cytosol. trans,trans-Farnesyl-diphosphate:isopentenyl-diphosphate (EC 2.5.1.29), no gene assigned.
- 7 Isopentenyldiphosphate + Farnesyldiphosphate → 7 PPi + all trans Decaprenyl diphosphate in the cytosol. decaprenyl synthase (EC 2.5.1.91), no gene assigned.
- 7 Isopentenyldiphosphate + trans,trans,cis-Geranylgeranyl diphosphate → 7 PPi + Bactoprenyl diphosphate in the cytosol. di-trans,poly-cis-Decaprenyl-diphosphate:isopentenyl-diphosphate (EC 2.5.1.31), no gene assigned.
- CTP + 2-C-methyl-D-erythritol4-phosphate ⇌ PPi + 4--cytidine5-diphospho-2-C-methyl-D-erythritol in the cytosol. CTP: 2-C-Methyl-D-erythritol 4-phosphate cytidylyltransferase (EC 2.7.7.60), no gene assigned.
- ATP + 4--cytidine5-diphospho-2-C-methyl-D-erythritol ⇌ ADP + 2-phospho-4--cytidine5-diphospho-2-C-methyl-D-erythritol in the cytosol. ATP: 4-(Cytidine 5'-diphospho)-2-C-methyl-D-erythritol (EC 2.7.1.148), no gene assigned.
- CMP + 2-C-methyl-D-erythritol2-4-cyclodiphosphate → 2-phospho-4--cytidine5-diphospho-2-C-methyl-D-erythritol in the cytosol. 2-Phospho-4-(cytidine 5'-diphospho)-2-C-methyl-D-erythritol (EC 4.6.1.12), no gene assigned.
- NADP + 2-C-methyl-D-erythritol4-phosphate ⇌ NADPH + H+ + 1-deoxy-D-xylulose5-phosphate in the cytosol. 1-Deoxy-D-xylulose-5-phosphate isomeroreductase (EC 1.1.1.267), no gene assigned.
- 2-C-methyl-D-erythritol2-4-cyclodiphosphate + 2 Reducedferredoxin ⇌ H2O + 1-Hydroxy-2-methyl-2-butenyl 4-diphosphate + 2 Oxidizedferredoxin in the cytosol. (E)-4-hydroxy-3-methylbut-2-en-1-yl-diphosphate:oxidized ferredoxinoxidoreductase (hydrating) (EC 1.17.7.1), no gene assigned.
- NADPH + H+ + 1-Hydroxy-2-methyl-2-butenyl 4-diphosphate → H2O + NADP + Isopentenyldiphosphate in the cytosol. isopentenyl-diphosphate:NAD(P)+ oxidoreductase (EC 1.17.1.2), no gene assigned.
- NADH + H+ + 1-Hydroxy-2-methyl-2-butenyl 4-diphosphate → H2O + NAD + DMAPP in the cytosol. 1-hydroxy-2-methyl-2-(E)-butenyl 4-diphosphate reductase (dmpp) (EC 1.17.1.2), no gene assigned.